Pathway: Arginine and proline metabolism - Nitratireductor mangrovi
KEGG pathway niy00330
Organism: Nitratireductor mangrovi (Prokaryotes > Bacteria > Alphaproteobacteria > Nitratireductor)
Derived from the reference map by orthology, which does not show that the pathway is active here.
Class: Metabolism > Amino acid metabolism

Proline biosynthesis, glutamate => proline (module M00015, complete in this genome)
Step 1: L-Glutamate => L-Glutamyl 5-phosphate. ATP + L-Glutamate <=> ADP + L-Glutamyl 5-phosphate (R00239, EC 2.7.2.11). Catalysed by glutamate 5-kinase: FQ775_05655.
Step 2: L-Glutamyl 5-phosphate => L-Glutamate 5-semialdehyde. L-Glutamate 5-semialdehyde + Orthophosphate + NADP+ <=> L-Glutamyl 5-phosphate + NADPH + H+ (R03313, EC 1.2.1.41). Catalysed by glutamate-5-semialdehyde dehydrogenase: FQ775_05660.
Step 3: L-Glutamate 5-semialdehyde <=> (S)-1-Pyrroline-5-carboxylate. L-Glutamate 5-semialdehyde <=> (S)-1-Pyrroline-5-carboxylate + H2O (R03314). Non-enzymatic.
Step 4: (S)-1-Pyrroline-5-carboxylate <=> L-Proline. L-Proline + NADP+ <=> (S)-1-Pyrroline-5-carboxylate + NADPH + H+ (R01251, EC 1.5.1.2). Catalysed by pyrroline-5-carboxylate reductase: FQ775_15320.

Polyamine biosynthesis, arginine => ornithine => putrescine (module M00134, complete in this genome)
Step 1: L-Arginine => L-Ornithine. L-Arginine + H2O <=> L-Ornithine + Urea (R00551, EC 3.5.3.1). Catalysed by arginase: rocF (FQ775_13320).
Step 2: L-Ornithine => Putrescine. L-Ornithine <=> Putrescine + CO2 (R00670, EC 4.1.1.17). Catalysed by ornithine decarboxylase: FQ775_02520, FQ775_21525.

Proline degradation, proline => glutamate (module M00970, complete in this genome)
Step 1: L-Proline => (S)-1-Pyrroline-5-carboxylate. L-Proline + Quinone <=> (S)-1-Pyrroline-5-carboxylate + Hydroquinone (R01253, EC 1.5.5.2). Catalysed by RHH-type transcriptional regulator, proline utilization regulon repressor / proline dehydrogenase / delta 1-pyrroline-5-carboxylate dehydrogenase: putA (FQ775_20545).
Step 2: (S)-1-Pyrroline-5-carboxylate <=> L-Glutamate 5-semialdehyde. L-Glutamate 5-semialdehyde <=> (S)-1-Pyrroline-5-carboxylate + H2O (R03314). Non-enzymatic.
Step 3: L-Glutamate 5-semialdehyde => L-Glutamate. L-Glutamate 5-semialdehyde + NADP+ + H2O <=> L-Glutamate + NADPH + H+ (R13148, EC 1.2.1.88). Catalysed by RHH-type transcriptional regulator, proline utilization regulon repressor / proline dehydrogenase / delta 1-pyrroline-5-carboxylate dehydrogenase: putA.

GABA biosynthesis, prokaryotes, putrescine => GABA (module M00136, partly present)
Step 1: Putrescine => gamma-L-Glutamylputrescine. Reaction R07414. No gene is listed for this step.
Step 2: gamma-L-Glutamylputrescine => gamma-Glutamyl-gamma-aminobutyraldehyde. gamma-L-Glutamylputrescine + H2O + Oxygen <=> gamma-Glutamyl-gamma-aminobutyraldehyde + Ammonia + Hydrogen peroxide (R07415, EC 1.4.3.-). Catalysed by gamma-glutamylputrescine oxidase: FQ775_15430.
Step 3: gamma-Glutamyl-gamma-aminobutyraldehyde => 4-(L-gamma-Glutamylamino)butanoate. gamma-Glutamyl-gamma-aminobutyraldehyde + NAD+ + H2O <=> 4-(L-gamma-Glutamylamino)butanoate + NADH + H+ (R07417, EC 1.2.1.99). Catalysed by 4-(gamma-glutamylamino)butanal dehydrogenase: FQ775_08385. Alternatively: gamma-Glutamyl-gamma-aminobutyraldehyde + NADP+ + H2O <=> 4-(L-gamma-Glutamylamino)butanoate + NADPH + H+ (R07418, EC 1.2.1.99). Catalysed by 4-(gamma-glutamylamino)butanal dehydrogenase: FQ775_08385.
Step 4: 4-(L-gamma-Glutamylamino)butanoate => 4-Aminobutanoate. Reaction R07419. No gene is listed for this step.

GABA biosynthesis, eukaryotes, putrescine => GABA (module M00135, partly present)
Step 1: Putrescine => N-Acetylputrescine. Reaction R01156. No gene is listed for this step.
Step 2: N-Acetylputrescine => N4-Acetylaminobutanal. N-Acetylputrescine + H2O + Oxygen <=> N4-Acetylaminobutanal + Ammonia + Hydrogen peroxide (R04025, EC 1.4.3.4). Catalysed by monoamine oxidase: FQ775_16275.
Step 3: N4-Acetylaminobutanal => 4-Acetamidobutanoate. N4-Acetylaminobutanal + NAD+ + H2O <=> 4-Acetamidobutanoate + NADH + H+ (R05050, EC 1.2.1.3). Catalysed by aldehyde dehydrogenase (NAD+): FQ775_07030, FQ775_09690, FQ775_10460, FQ775_15400.
Step 4: 4-Acetamidobutanoate => 4-Aminobutanoate. Reaction R01987. No gene is listed for this step.

Further reactions
Agmatine => Putrescine. Agmatine + H2O <=> Putrescine + Urea (R01157, EC 3.5.3.11). Catalysed by agmatinase: speB (FQ775_11125).
(S)-1-Pyrroline-5-carboxylate <=> L-Proline. L-Proline + NAD+ <=> (S)-1-Pyrroline-5-carboxylate + NADH + H+ (R01248, EC 1.5.1.2). Catalysed by pyrroline-5-carboxylate reductase: FQ775_15320.
4-Guanidinobutanamide => 4-Guanidinobutanoate. 4-Guanidinobutanamide + H2O <=> 4-Guanidinobutanoate + Ammonia (R03180, EC 3.5.1.4). Catalysed by amidase: FQ775_03630, FQ775_04020, FQ775_19250, FQ775_21530.
L-Arginine => 5-Guanidino-2-oxopentanoate. L-Arginine + Pyruvate <=> 5-Guanidino-2-oxopentanoate + L-Alanine (R08197, EC 2.6.1.84). Catalysed by arginine:pyruvate transaminase: FQ775_22805.
4-Aminobutyraldehyde => 4-Aminobutanoate. 4-Aminobutyraldehyde + NADP+ + H2O <=> 4-Aminobutanoate + NADPH + H+ (R01986, EC 1.2.1.3). Catalysed by aldehyde dehydrogenase (NAD+): FQ775_07030, FQ775_09690, FQ775_10460, FQ775_15400.
4-Aminobutyraldehyde => 4-Aminobutanoate. 4-Aminobutyraldehyde + NAD+ + H2O <=> 4-Aminobutanoate + NADH + H+ (R02549, EC 1.2.1.19, 1.2.1.3). Catalysed by aldehyde dehydrogenase (NAD+): FQ775_07030, FQ775_09690, FQ775_10460, FQ775_15400; aminobutyraldehyde dehydrogenase: FQ775_00715.
Putrescine => 4-Aminobutyraldehyde. Putrescine + Pyruvate <=> 4-Aminobutyraldehyde + L-Alanine (R08714, EC 2.6.1.113). Catalysed by putrescine---pyruvate transaminase: FQ775_08420, FQ775_22490.
Carboxyspermidine => Spermidine. Carboxyspermidine <=> Spermidine + CO2 (R09081, EC 4.1.1.96). Catalysed by carboxynorspermidine decarboxylase: FQ775_07435, FQ775_11415.
Creatinine <=> Creatine. Creatinine + H2O <=> Creatine (R01884, EC 3.5.2.10). Catalysed by creatinine amidohydrolase: FQ775_03970, FQ775_13985.
Creatinine => N-Methylhydantoin. Creatinine + H2O <=> N-Methylhydantoin + Ammonia (R02922, EC 3.5.4.21). Catalysed by cytosine/creatinine deaminase: FQ775_05435, FQ775_20725, FQ775_22845.
N-Methylhydantoin <=> N-Carbamoylsarcosine. ATP + N-Methylhydantoin + 2 H2O <=> ADP + Orthophosphate + N-Carbamoylsarcosine (R03187, EC 3.5.2.14). Catalysed by N-methylhydantoinase A: FQ775_00845, FQ775_07900, FQ775_13455, FQ775_13490, FQ775_19680; N-methylhydantoinase B: FQ775_00820, FQ775_00840, FQ775_07905, FQ775_13450, FQ775_19685.
L-Glutamate 5-semialdehyde => L-Glutamate. L-Glutamate 5-semialdehyde + NAD+ + H2O <=> L-Glutamate + NADH + H+ (R00245, EC 1.2.1.88). Catalysed by RHH-type transcriptional regulator, proline utilization regulon repressor / proline dehydrogenase / delta 1-pyrroline-5-carboxylate dehydrogenase: putA.
(S)-1-Pyrroline-5-carboxylate => L-Glutamate. (S)-1-Pyrroline-5-carboxylate + NAD+ + 2 H2O <=> L-Glutamate + NADH + H+ (R00707, EC 1.2.1.88). Catalysed by RHH-type transcriptional regulator, proline utilization regulon repressor / proline dehydrogenase / delta 1-pyrroline-5-carboxylate dehydrogenase: putA.
L-1-Pyrroline-3-hydroxy-5-carboxylate => Hydroxyproline. Hydroxyproline + NAD+ <=> L-1-Pyrroline-3-hydroxy-5-carboxylate + NADH + H+ (R03291, EC 1.5.1.2). Catalysed by pyrroline-5-carboxylate reductase: FQ775_15320.
L-1-Pyrroline-3-hydroxy-5-carboxylate => Hydroxyproline. Hydroxyproline + NADP+ <=> L-1-Pyrroline-3-hydroxy-5-carboxylate + NADPH + H+ (R03293, EC 1.5.1.2). Catalysed by pyrroline-5-carboxylate reductase: FQ775_15320.
L-4-Hydroxyglutamate semialdehyde => L-erythro-4-Hydroxyglutamate. L-erythro-4-Hydroxyglutamate + NADH + H+ <=> L-4-Hydroxyglutamate semialdehyde + NAD+ + H2O (R05051, EC 1.2.1.88). Catalysed by RHH-type transcriptional regulator, proline utilization regulon repressor / proline dehydrogenase / delta 1-pyrroline-5-carboxylate dehydrogenase: putA.
L-erythro-4-Hydroxyglutamate => (4R)-4-Hydroxy-2-oxoglutarate. L-erythro-4-Hydroxyglutamate + 2-Oxoglutarate <=> (4R)-4-Hydroxy-2-oxoglutarate + L-Glutamate (R05052, EC 2.6.1.1). Catalysed by aspartate aminotransferase: FQ775_17210.
L-erythro-4-Hydroxyglutamate => (4R)-4-Hydroxy-2-oxoglutarate. D-Aspartate + (4R)-4-Hydroxy-2-oxoglutarate <=> Oxaloacetate + L-erythro-4-Hydroxyglutamate (R05053, EC 2.6.1.21). Catalysed by D-alanine transaminase: FQ775_19775.
L-1-Pyrroline-3-hydroxy-5-carboxylate => L-erythro-4-Hydroxyglutamate. L-1-Pyrroline-3-hydroxy-5-carboxylate + NAD+ + 2 H2O <=> L-erythro-4-Hydroxyglutamate + NADH + H+ (R04444, EC 1.2.1.88). Catalysed by RHH-type transcriptional regulator, proline utilization regulon repressor / proline dehydrogenase / delta 1-pyrroline-5-carboxylate dehydrogenase: putA.
L-1-Pyrroline-3-hydroxy-5-carboxylate => L-erythro-4-Hydroxyglutamate. L-1-Pyrroline-3-hydroxy-5-carboxylate + NADP+ + 2 H2O <=> L-erythro-4-Hydroxyglutamate + NADPH + H+ (R04445, EC 1.2.1.88). Catalysed by RHH-type transcriptional regulator, proline utilization regulon repressor / proline dehydrogenase / delta 1-pyrroline-5-carboxylate dehydrogenase: putA.
L-Proline <=> D-Proline (R01255, EC 5.1.1.4). Catalysed by proline racemase: FQ775_10295.
L-Ornithine <=> L-Proline. L-Ornithine <=> L-Proline + Ammonia (R00671, EC 4.3.1.12). Catalysed by ornithine cyclodeaminase: FQ775_13315.
Peptide => L-Proline. Peptide + H2O <=> L-Proline + Peptide (R00135, EC 3.4.11.5). Catalysed by proline iminopeptidase: pip (FQ775_00030).
Carboxynorspermidine => Norspermidine. Carboxynorspermidine <=> Norspermidine + CO2 (R09082, EC 4.1.1.96). Catalysed by carboxynorspermidine decarboxylase: FQ775_07435, FQ775_11415.

Modules complete in this genome
Polyamine biosynthesis, arginine => ornithine => putrescine (M00134)
Proline biosynthesis, glutamate => proline (M00015)
Proline degradation, proline => glutamate (M00970)
